A KEGG organism pathway
Organism: Ehrlichia muris (Prokaryotes > Bacteria > Alphaproteobacteria > Ehrlichia)
Derived from the reference map by orthology, which does not show that the pathway is active here.

Genes
EMUR_03115: preprotein translocase subunit SecY [K03076]
EMUR_00795: preprotein translocase subunit SecE [K03073]
EMUR_00530: preprotein translocase subunit SecG [K03075]
EMUR_04490: preprotein translocase subunit SecD [K03072]
EMUR_00250: preprotein translocase subunit SecF [K03074]
EMUR_04135: preprotein translocase subunit YajC [K03210]
EMUR_01520: insertase [K03217]
secA (EMUR_04670): preprotein translocase subunit SecA [K03070; EC 7.4.2.8]
EMUR_03935: preprotein translocase subunit SecB [K03071]
EMUR_02895: signal recognition particle protein Srp54 [K03106; EC 3.6.5.4]
EMUR_04515: cell division protein FtsY [K03110]
EMUR_01250: preprotein translocase subunit TatA [K03116]
EMUR_01565: hypothetical protein [K03116]
EMUR_02475: preprotein translocase subunit TatC [K03118]
EMUR_01910: signal peptidase [K03100; EC 3.4.21.89]
EMUR_04320: peptidase A8 [K03101; EC 3.4.23.36]

The pathway described above: Protein export - Ehrlichia muris
KEGG pathway emr03060
Class: Genetic Information Processing > Folding, sorting and degradation

The protein export is the active transport of proteins from the cytoplasm to the exterior of the cell, or to the periplasmic compartment in Gram-negative bacteria. The sec dependent pathway is the general protein export system that transports newly synthesized proteins into or across the cell membrane. The translocation channel is formed from a conserved trimeric membrane protein complex, called the Sec61/SecY complex. The twin-arginine translocation (Tat) pathway is another protein transport system that transports folded proteins in bacteria, archaea, and chloroplasts. Many Tat systems comprise three functionally different membrane proteins, TatA, TatB, and TatC, but TatA and TatE seem to have overlapping functions, with TatA having by far the more important role.
